MicroRNA for targeting cancer growth and vascularization in glioblastoma
Canis familiaris pathway, WikiPathways WP3593
This pathway was inferred from Homo sapiens pathway WP3593.gpml (WP3593_r137382) with a 100.0% conversion rate.
Classified as: glioma pathway; disease pathway; glioblastoma; cancer pathway; microRNA pathway

miR-148a and miR-31 target the factor inhibiting hypoxia (FIH1) to promote downstream HIF1α and Notch signaling

Steps of the pathway:
- (MIR31, MIR148A) -| HIF1AN
- HIF1AN -| NICD (HIF1A)
- HIF1AN -| HIF1A
- NICD (HIF1A) drives transcription or translation of (HES1, HEY1)
- (HES1, HEY1) -> Tumor growth Stem cell maintenance Abnormal angiogenesis
- HIF1A drives transcription or translation of (VEGFA, VEGFB, VEGFC)
- (VEGFA, VEGFB, VEGFC) -> Tumor growth Stem cell maintenance Abnormal angiogenesis

Gene products (9): HES1, MIR31, VEGFA, HIF1AN, MIR148A, HEY1, HIF1A, VEGFB, VEGFC

Diagram labels: Notch intracellular domain
References:
- Wong HK et al. (2015) The Cancer Genome Atlas Analysis Predicts MicroRNA for Targeting Cancer Growth and Vascularization in Glioblastoma. Mol Ther. PMID 25903473